Vesicle trafficking > ER export trafficking > vesicle tethering > TRAPP-I tethering complex > component TRAPPC1/BET5
Brassica rapa, MapMan bin assignment (PLAZA 5.0)

Identifier: 22.1.3.1.1
Parent bin: Vesicle trafficking > ER export trafficking > vesicle tethering > TRAPP-I tethering complex

Genes assigned to this bin (2):
- BraA08t32317Z
- BraA06t23471Z
